MapMan bin: Cellular respiration > oxidative phosphorylation > ATP synthase complex > peripheral MF1 subcomplex > subunit beta
Species: Eragrostis curvula
Database: MapMan bin assignment (PLAZA 5.0)
Identifier: 2.4.6.2.2
Parent bin: Cellular respiration > oxidative phosphorylation > ATP synthase complex > peripheral MF1 subcomplex

Genes assigned to this bin (5):
EJB05_17384 EJB05_31877 EJB05_36544 EJB05_55779 EJB05_55885
